Coenzyme metabolism > molybdenum cofactor biosynthesis > molybdenum ion insertion
Hordeum vulgare, MapMan bin assignment (PLAZA 5.0)

Identifier: 7.1.3
Parent bin: Coenzyme metabolism > molybdenum cofactor biosynthesis
Child terms with annotated genes: Coenzyme metabolism > molybdenum cofactor biosynthesis > molybdenum ion insertion > bifunctional molybdopterin adenylyltransferase and molybdenumtransferase (CNX1) (1)

Coenzyme metabolism > molybdenum cofactor biosynthesis > molybdenum ion insertion > bifunctional molybdopterin adenylyltransferase and molybdenumtransferase (CNX1) (1):
Horvu_MOREX_2H01G685600
